Ubiquinone and other terpenoid-quinone biosynthesis - Paraclostridium bifermentans
KEGG pathway pbif00130
Organism: Paraclostridium bifermentans (Prokaryotes > Bacteria > Clostridia > Paraclostridium)
Projected from a reference pathway through KEGG orthologs, so not all of it need apply to this organism.
Only part of this genome's gene assignments is listed here.
Class: Metabolism > Metabolism of cofactors and vitamins

Ubiquinone (UQ), also called coenzyme Q, and plastoquinone (PQ) are electron carriers in oxidative phosphorylation and photosynthesis, respectively. The quinoid nucleus of ubiquinone is derived from the shikimate pathway; 4-hydroxybenzoate is directly formed from chorismate in bacteria, while it can be formed from either chorismate or tyrosine in yeast. The following biosynthesis of terpenoid moiety involves reactions of prenylation, decarboxylation, and three hydroxylations alternating with three methylations. The order of these reactions are somewhat different between bacteria and yeast. Phylloquinone (vitamin K1), menaquinone (vitamin K2), and tocopherol (vitamin E) are fat-soluble vitamins. Phylloquinone is a compound present in all photosynthetic plants serving as a cofactor for photosystem I-mediated electron transport. Menaquinone is an obligatory component of the electron-transfer pathway in bacteria.

Reactions
  4-Hydroxy-3-polyprenylbenzoate => 2-Polyprenylphenol. 2-Polyprenylphenol + CO2 <=> 4-Hydroxy-3-polyprenylbenzoate (R04985, EC 4.1.1.98). Catalysed by flavin prenyltransferase: KXZ80_09870.
